Organism: Glycine max
Source: MapMan bin assignment (PLAZA 5.0)

Genes assigned to this bin (4):
LOC100820335, LOC100785415, LOC100794604, LOC100785180

MapMan bin: Photosynthesis > photophosphorylation > photosystem II > LHC-II complex > component LHCb4
Identifier: 1.1.1.1.2
Parent bin: Photosynthesis > photophosphorylation > photosystem II > LHC-II complex
